Organism: Zea mays
Source: MapMan bin assignment (MapMan store resource 537)

Genes assigned to this bin (1):
- LOC100384297 (5'-3' exoribonuclease 4)

MapMan bin: RNA processing > RNA homeostasis > mRNA deadenylation-dependent decay > exoribonuclease (XRN4)
Identifier: 16.4.3.3
Parent bin: RNA processing > RNA homeostasis > mRNA deadenylation-dependent decay
